# TRAC
Organism: Homo sapiens

Predicted complexes listed under this subunit:
TRAC, ITPK1 [hu.MAP3]
TRAC, SCPEP1 [hu.MAP3]
TRAC, ITPK1, OAF [hu.MAP3]